# Lipid metabolism > lipid droplet-associated activities > associated factor (LDAP)

Organism: Durio zibethinus
Source: MapMan bin assignment (PLAZA 5.0)

Genes assigned to this bin (6):
Duzib106G1142, Duzib106G1680, Duzib128G1195, Duzib133G1257, Duzib177G1003, Duzib268G0839

Identifier: 5.9.5
Parent bin: Lipid metabolism > lipid droplet-associated activities
